Isopentenyl diphosphate biosynthesis via DXP pathway in Sphingopyxis indica

Class: Isoprenoid biosynthesis. Proteins placed by automatic annotation (unreviewed entries).

Sub-pathway: isopentenyl diphosphate from 1-deoxy-D-xylulose 5-phosphate
Step 1 of 6: 1-deoxy-D-xylulose-5-phosphate reductoisomerase (EC 1.1.1.267). Genes: dxr (SAMN06295955_10151, A0A239D310)
  2-C-methyl-D-erythritol 4-phosphate + NADP(+) = 1-deoxy-D-xylulose 5-phosphate + NADPH + H(+) [RHEA:13717]
Step 3 of 6: 4-(cytidine 5'-diphospho)-2-C-methyl-D-erythritol kinase (EC 2.7.1.148). Genes: ispE (SAMN06295955_101412, A0A239DUC8)
  4-CDP-2-C-methyl-D-erythritol + ATP = 4-CDP-2-C-methyl-D-erythritol 2-phosphate + ADP + H(+) [RHEA:18437]
Step 4 of 6: 2-C-methyl-D-erythritol 2,4-cyclodiphosphate synthase (EC 4.6.1.12); 2-C-methyl-D-erythritol 4-phosphate cytidylyltransferase (EC 2.7.7.60). Genes: ispDF (SAMN06295955_101778, A0A239EJ27)
  4-CDP-2-C-methyl-D-erythritol 2-phosphate = 2-C-methyl-D-erythritol 2,4-cyclic diphosphate + CMP [RHEA:23864]
  2-C-methyl-D-erythritol 4-phosphate + CTP + H(+) = 4-CDP-2-C-methyl-D-erythritol + diphosphate [RHEA:13429]
Step 5 of 6: (E)-4-hydroxy-3-methylbut-2-enyl-diphosphate synthase (flavodoxin) (EC 1.17.7.3). Genes: ispG (SAMN06295955_10920, A0A239J1I2)
  (2E)-4-hydroxy-3-methylbut-2-enyl diphosphate + oxidized [flavodoxin] + H2O + 2 H(+) = 2-C-methyl-D-erythritol 2,4-cyclic diphosphate + reduced [flavodoxin] [RHEA:43604]
Step 6 of 6: 4-hydroxy-3-methylbut-2-enyl diphosphate reductase (EC 1.17.7.4). Genes: ispH (SAMN06295955_101352, A0A239DNH6)
  isopentenyl diphosphate + 2 oxidized [2Fe-2S]-[ferredoxin] + H2O = (2E)-4-hydroxy-3-methylbut-2-enyl diphosphate + 2 reduced [2Fe-2S]-[ferredoxin] + 2 H(+) [RHEA:24488]
  dimethylallyl diphosphate + 2 oxidized [2Fe-2S]-[ferredoxin] + H2O = (2E)-4-hydroxy-3-methylbut-2-enyl diphosphate + 2 reduced [2Fe-2S]-[ferredoxin] + 2 H(+) [RHEA:24825]
